Reactions with no subsystem in Ruminococcus torques L2 14
Subsystem of AGORA2 Ruminococcus torques L2 14, a genome-scale metabolic model of Ruminococcus torques L2 14, version 2.01. It holds 7 reactions and 8 genes.

- ADP [cytosol] + 4 proton [extracellular space] + hydrogenphosphate [cytosol] -> ATP [cytosol] + Water [cytosol] + 3 proton [cytosol]. ATP synthase (four protons for one ATP) (EC 3.6.3.14), encoded by 657313.3.peg.298 and 657313.3.peg.299 and 657313.3.peg.300 and 657313.3.peg.301 and 657313.3.peg.302 and 657313.3.peg.303 and 657313.3.peg.304 and 657313.3.peg.305.
- 2 L-cysteine + Riboflavin <-> L-cystine + Reduced riboflavin in the extracellular space. Extracellular electron shuttle, riboflavin to cysteine, F. prausnitzii specific, no gene assigned.
- 2 Reduced glutathione + Riboflavin <-> Oxidized glutathione + Reduced riboflavin in the extracellular space. Extracellular electron shuttle, riboflavin to glutathione, F. prausnitzii specific, no gene assigned.
- 4 L-cysteine + O2 -> 2 L-cystine + 2 Water in the extracellular space. Extracellular electron shuttle, cysteine to oxygen, F. prausnitzii specific, no gene assigned.
- 4 Reduced glutathione + O2 -> 2 Oxidized glutathione + 2 Water in the extracellular space. Extracellular electron shuttle, glutathione to oxygen, F. prausnitzii specific, no gene assigned.
- Reduced ferredoxin -> Oxidized ferredoxin + Hydrogen in the cytosol. hydrogen:ferredoxin oxidoreductase (EC 1.12.7.2), no gene assigned.
- 0.0078094 acyl carrier protein + 0.092476 Peptidoglycan polymer (n subunits) + 0.50006 L-alanine + 0.0078094 S-Adenosyl-L-methionine + 0.28827 L-arginine + 0.23468 L-asparagine + 0.23468 L-aspartate + 40.1701 ATP + 0.0078094 calcium(2+) + 0.0078094 Chloride + 0.0078094 Coenzyme A + 0.0078094 Co2+ + 0.12988 CTP + 0.0078094 Cu2+ + 0.08898 L-cysteine + 0.011747 dATP + 0.011747 dCTP + 0.011747 dGTP + DNA replication + 0.011747 dTTP + 0.0078094 Flavin adenine dinucleotide oxidized + 0.0078094 Fe2+ + 0.0078094 Fe3+ + 0.25601 L-glutamine + 0.25601 L-glutamate + 0.5958 Glycine + 0.001806 glycerol teichoic acid (n=45), linked, unsubstituted + 0.001806 glycerol teichoic acid (n=45), linked, D-ala substituted + 0.001806 glycerol teichoic acid (n=45), linked, glucose substituted + 0.2091 GTP + 34.7965 Water + 0.092623 L-histidine + 0.28255 L-isoleucine + 0.0078094 potassium + 0.43866 L-leucine + 0.33355 L-lysine + 0.14934 L-methionine + 0.0078094 magnesium + 0.0078094 Mn2+ + 0.0078094 Nicotinamide adenine dinucleotide + 0.0078094 Nicotinamide adenine dinucleotide phosphate + 0.18056 L-phenylalanine + 0.21543 L-proline + Protein biosynthesis + 0.0078094 Pyridoxal 5-phosphate + 0.0078094 Riboflavin + RNA transcription + 0.2097 L-serine + 0.0078094 sulfate + 0.001885 minor teichoic acid (acetylgalactosamine glucose phosphate, n=30) + 0.24665 L-threonine + 0.055157 L-tryptophan + 0.13425 L-tyrosine + 0.092476 Undecaprenyl diphosphate + 0.001806 UDP-D-glucuronate + 0.14027 UTP + 0.4116 L-valine + 0.0078094 Zinc -> 0.092476 Peptidoglycan polymer (n-1 subunits) + 40 ADP + 0.0078094 apoprotein + Produced biomass + 40 proton + 39.9922 hydrogenphosphate + 0.6024 Diphosphate in the cytosol. biomass525, no gene assigned.